# Phvul.008G220400 targets (part 1 of 2)

Organism: Phaseolus vulgaris
Source: PlantRegMap
Method: promoter scan with the factor's binding motif, no further support

Genes with the motif in their promoter (2518):
Phvul.001G000200, Phvul.001G001700, Phvul.001G002700, Phvul.001G003000, Phvul.001G003200, Phvul.001G003900, Phvul.001G004900, Phvul.001G007200, Phvul.001G008500, Phvul.001G009200, Phvul.001G009800, Phvul.001G010000, Phvul.001G010100, Phvul.001G010200, Phvul.001G010300, Phvul.001G010600, Phvul.001G011900, Phvul.001G012500, Phvul.001G013000, Phvul.001G013700, Phvul.001G014500, Phvul.001G015500, Phvul.001G016500, Phvul.001G016900, Phvul.001G017800,
Phvul.001G018100, Phvul.001G019300, Phvul.001G020400, Phvul.001G021200, Phvul.001G021400, Phvul.001G022700, Phvul.001G024200, Phvul.001G025200, Phvul.001G025500, Phvul.001G026000, Phvul.001G027700, Phvul.001G029900, Phvul.001G030800, Phvul.001G031500, Phvul.001G031600, Phvul.001G032300, Phvul.001G033300, Phvul.001G033400, Phvul.001G033600, Phvul.001G034900, Phvul.001G037100, Phvul.001G038300, Phvul.001G038600, Phvul.001G040200, Phvul.001G041500,
Phvul.001G044200, Phvul.001G044400, Phvul.001G044500, Phvul.001G045200, Phvul.001G047600, Phvul.001G048100, Phvul.001G048700, Phvul.001G049100, Phvul.001G050200, Phvul.001G051800, Phvul.001G052000, Phvul.001G052200, Phvul.001G052400, Phvul.001G052500, Phvul.001G054100, Phvul.001G056200, Phvul.001G056300, Phvul.001G059300, Phvul.001G059900, Phvul.001G061600, Phvul.001G062600, Phvul.001G063200, Phvul.001G063500, Phvul.001G063700, Phvul.001G064200,
Phvul.001G067800, Phvul.001G071100, Phvul.001G071900, Phvul.001G072200, Phvul.001G072700, Phvul.001G074700, Phvul.001G075800, Phvul.001G076000, Phvul.001G079100, Phvul.001G079700, Phvul.001G079800, Phvul.001G079900, Phvul.001G080300, Phvul.001G081100, Phvul.001G081900, Phvul.001G085000, Phvul.001G085100, Phvul.001G087000, Phvul.001G087300, Phvul.001G087900, Phvul.001G089600, Phvul.001G090500, Phvul.001G093100, Phvul.001G093400, Phvul.001G093500,
Phvul.001G094000, Phvul.001G095600, Phvul.001G097000, Phvul.001G098500, Phvul.001G099100, Phvul.001G099700, Phvul.001G099800, Phvul.001G100000, Phvul.001G100800, Phvul.001G101600, Phvul.001G101700, Phvul.001G102400, Phvul.001G102700, Phvul.001G104000, Phvul.001G104500, Phvul.001G104800, Phvul.001G105500, Phvul.001G109100, Phvul.001G109200, Phvul.001G109900, Phvul.001G110400, Phvul.001G110600, Phvul.001G110700, Phvul.001G110800, Phvul.001G111400,
Phvul.001G111600, Phvul.001G112300, Phvul.001G113100, Phvul.001G113700, Phvul.001G116400, Phvul.001G116900, Phvul.001G117800, Phvul.001G121200, Phvul.001G121900, Phvul.001G122800, Phvul.001G125200, Phvul.001G125800, Phvul.001G126100, Phvul.001G127000, Phvul.001G127500, Phvul.001G128700, Phvul.001G130100, Phvul.001G130400, Phvul.001G131400, Phvul.001G131500, Phvul.001G133400, Phvul.001G133500, Phvul.001G134800, Phvul.001G135300, Phvul.001G135600,
Phvul.001G136200, Phvul.001G137400, Phvul.001G137900, Phvul.001G138100, Phvul.001G140900, Phvul.001G141000, Phvul.001G145600, Phvul.001G146300, Phvul.001G147600, Phvul.001G148900, Phvul.001G149100, Phvul.001G149600, Phvul.001G149800, Phvul.001G150000, Phvul.001G154500, Phvul.001G155400, Phvul.001G155700, Phvul.001G155800, Phvul.001G158300, Phvul.001G158500, Phvul.001G159600, Phvul.001G160900, Phvul.001G161500, Phvul.001G162800, Phvul.001G163000,
Phvul.001G164300, Phvul.001G166000, Phvul.001G166900, Phvul.001G167000, Phvul.001G167400, Phvul.001G167700, Phvul.001G167900, Phvul.001G168400, Phvul.001G169200, Phvul.001G171600, Phvul.001G172200, Phvul.001G172600, Phvul.001G174100, Phvul.001G174300, Phvul.001G175400, Phvul.001G177000, Phvul.001G177500, Phvul.001G177600, Phvul.001G177700, Phvul.001G181100, Phvul.001G184300, Phvul.001G184400, Phvul.001G186500, Phvul.001G187100, Phvul.001G187300,
Phvul.001G187900, Phvul.001G188500, Phvul.001G188700, Phvul.001G190000, Phvul.001G190700, Phvul.001G191400, Phvul.001G191800, Phvul.001G193700, Phvul.001G194400, Phvul.001G194700, Phvul.001G196600, Phvul.001G198100, Phvul.001G198300, Phvul.001G198700, Phvul.001G200600, Phvul.001G200700, Phvul.001G205200, Phvul.001G206300, Phvul.001G207200, Phvul.001G207900, Phvul.001G210100, Phvul.001G210200, Phvul.001G210500, Phvul.001G210800, Phvul.001G211600,
Phvul.001G211900, Phvul.001G212800, Phvul.001G212900, Phvul.001G216600, Phvul.001G217800, Phvul.001G219000, Phvul.001G219400, Phvul.001G221800, Phvul.001G222900, Phvul.001G225900, Phvul.001G226400, Phvul.001G227200, Phvul.001G227400, Phvul.001G228400, Phvul.001G229000, Phvul.001G229900, Phvul.001G231800, Phvul.001G233300, Phvul.001G233600, Phvul.001G234700, Phvul.001G238000, Phvul.001G239300, Phvul.001G239600, Phvul.001G241700, Phvul.001G244000,
Phvul.001G245400, Phvul.001G245500, Phvul.001G246100, Phvul.001G248200, Phvul.001G248500, Phvul.001G248600, Phvul.001G248700, Phvul.001G249100, Phvul.001G249700, Phvul.001G249800, Phvul.001G250000, Phvul.001G250500, Phvul.001G251000, Phvul.001G251200, Phvul.001G252100, Phvul.001G254600, Phvul.001G255600, Phvul.001G255700, Phvul.001G255800, Phvul.001G258000, Phvul.001G259000, Phvul.001G259500, Phvul.001G261100, Phvul.001G261300, Phvul.001G261500,
Phvul.001G261900, Phvul.001G262300, Phvul.001G262400, Phvul.001G263100, Phvul.001G263200, Phvul.001G264400, Phvul.001G265000, Phvul.001G265600, Phvul.001G266700, Phvul.001G267200, Phvul.001G267600, Phvul.001G268700, Phvul.001G269200, Phvul.002G000900, Phvul.002G003100, Phvul.002G005000, Phvul.002G005600, Phvul.002G008900, Phvul.002G009400, Phvul.002G009700, Phvul.002G010700, Phvul.002G011300, Phvul.002G013100, Phvul.002G013300, Phvul.002G014400,
Phvul.002G014900, Phvul.002G015000, Phvul.002G015200, Phvul.002G016500, Phvul.002G016600, Phvul.002G016800, Phvul.002G018100, Phvul.002G018200, Phvul.002G018300, Phvul.002G018700, Phvul.002G021800, Phvul.002G022200, Phvul.002G022400, Phvul.002G023600, Phvul.002G026400, Phvul.002G029000, Phvul.002G030200, Phvul.002G030500, Phvul.002G030900, Phvul.002G031000, Phvul.002G032600, Phvul.002G033000, Phvul.002G034700, Phvul.002G035900, Phvul.002G036400,
Phvul.002G036900, Phvul.002G038100, Phvul.002G038800, Phvul.002G040600, Phvul.002G041400, Phvul.002G041900, Phvul.002G042700, Phvul.002G042900, Phvul.002G043100, Phvul.002G045100, Phvul.002G051000, Phvul.002G052600, Phvul.002G053500, Phvul.002G054000, Phvul.002G054200, Phvul.002G056000, Phvul.002G059800, Phvul.002G060600, Phvul.002G060700, Phvul.002G062900, Phvul.002G063000, Phvul.002G065000, Phvul.002G065500, Phvul.002G066400, Phvul.002G066700,
Phvul.002G067600, Phvul.002G069300, Phvul.002G069900, Phvul.002G071000, Phvul.002G071600, Phvul.002G072200, Phvul.002G072700, Phvul.002G072900, Phvul.002G073100, Phvul.002G074100, Phvul.002G074600, Phvul.002G075100, Phvul.002G075300, Phvul.002G077800, Phvul.002G078600, Phvul.002G082500, Phvul.002G082800, Phvul.002G083200, Phvul.002G085200, Phvul.002G085700, Phvul.002G086800, Phvul.002G086900, Phvul.002G089200, Phvul.002G089400, Phvul.002G093900,
Phvul.002G095200, Phvul.002G096600, Phvul.002G096800, Phvul.002G096900, Phvul.002G099000, Phvul.002G099600, Phvul.002G100400, Phvul.002G100800, Phvul.002G101700, Phvul.002G101800, Phvul.002G102100, Phvul.002G102500, Phvul.002G102700, Phvul.002G103600, Phvul.002G103700, Phvul.002G104600, Phvul.002G105000, Phvul.002G108100, Phvul.002G108200, Phvul.002G108300, Phvul.002G110600, Phvul.002G111200, Phvul.002G111400, Phvul.002G111600, Phvul.002G112800,
Phvul.002G115200, Phvul.002G116500, Phvul.002G117000, Phvul.002G118500, Phvul.002G119400, Phvul.002G121600, Phvul.002G123800, Phvul.002G124000, Phvul.002G124800, Phvul.002G126500, Phvul.002G129000, Phvul.002G129600, Phvul.002G129800, Phvul.002G130700, Phvul.002G132500, Phvul.002G133200, Phvul.002G133800, Phvul.002G134500, Phvul.002G135700, Phvul.002G135800, Phvul.002G136100, Phvul.002G136600, Phvul.002G137000, Phvul.002G140900, Phvul.002G141200,
Phvul.002G142000, Phvul.002G142900, Phvul.002G145400, Phvul.002G145600, Phvul.002G146100, Phvul.002G148600, Phvul.002G149000, Phvul.002G149800, Phvul.002G150900, Phvul.002G151200, Phvul.002G155100, Phvul.002G155400, Phvul.002G157200, Phvul.002G157700, Phvul.002G158600, Phvul.002G158700, Phvul.002G159000, Phvul.002G160100, Phvul.002G160400, Phvul.002G161000, Phvul.002G163100, Phvul.002G163200, Phvul.002G163500, Phvul.002G163800, Phvul.002G165900,
Phvul.002G166700, Phvul.002G167800, Phvul.002G170600, Phvul.002G170800, Phvul.002G178400, Phvul.002G180700, Phvul.002G181900, Phvul.002G182500, Phvul.002G184000, Phvul.002G184300, Phvul.002G184800, Phvul.002G185500, Phvul.002G185800, Phvul.002G186200, Phvul.002G188000, Phvul.002G188300, Phvul.002G191200, Phvul.002G192900, Phvul.002G197500, Phvul.002G197900, Phvul.002G200500, Phvul.002G200900, Phvul.002G202300, Phvul.002G206500, Phvul.002G206600,
Phvul.002G210100, Phvul.002G210200, Phvul.002G211600, Phvul.002G211800, Phvul.002G214100, Phvul.002G214800, Phvul.002G215100, Phvul.002G216200, Phvul.002G217200, Phvul.002G217400, Phvul.002G220200, Phvul.002G220600, Phvul.002G221200, Phvul.002G222100, Phvul.002G222200, Phvul.002G223400, Phvul.002G223500, Phvul.002G228100, Phvul.002G228200, Phvul.002G228800, Phvul.002G229800, Phvul.002G232500, Phvul.002G241400, Phvul.002G244400, Phvul.002G245400,
Phvul.002G246200, Phvul.002G246700, Phvul.002G247400, Phvul.002G247800, Phvul.002G248300, Phvul.002G248600, Phvul.002G249500, Phvul.002G251400, Phvul.002G251600, Phvul.002G253600, Phvul.002G254200, Phvul.002G255000, Phvul.002G258000, Phvul.002G260100, Phvul.002G262300, Phvul.002G262400, Phvul.002G263000, Phvul.002G263500, Phvul.002G264000, Phvul.002G265900, Phvul.002G267800, Phvul.002G268300, Phvul.002G268600, Phvul.002G268900, Phvul.002G269300,
Phvul.002G269700, Phvul.002G270300, Phvul.002G271000, Phvul.002G272000, Phvul.002G272100, Phvul.002G273500, Phvul.002G277000, Phvul.002G278300, Phvul.002G278500, Phvul.002G280100, Phvul.002G282500, Phvul.002G285600, Phvul.002G285700, Phvul.002G286600, Phvul.002G287900, Phvul.002G288700, Phvul.002G289100, Phvul.002G289600, Phvul.002G290100, Phvul.002G290400, Phvul.002G291500, Phvul.002G291600, Phvul.002G292200, Phvul.002G293200, Phvul.002G295400,
Phvul.002G295800, Phvul.002G296400, Phvul.002G298900, Phvul.002G299200, Phvul.002G299500, Phvul.002G299600, Phvul.002G302600, Phvul.002G302900, Phvul.002G306800, Phvul.002G309100, Phvul.002G309600, Phvul.002G311700, Phvul.002G312100, Phvul.002G312300, Phvul.002G315500, Phvul.002G317100, Phvul.002G319500, Phvul.002G320000, Phvul.002G320700, Phvul.002G320800, Phvul.002G321400, Phvul.002G323900, Phvul.002G324600, Phvul.002G325100, Phvul.002G326200,
Phvul.002G326400, Phvul.002G328300, Phvul.002G328500, Phvul.002G330200, Phvul.002G331000, Phvul.002G331800, Phvul.002G332000, Phvul.002G332200, Phvul.002G332300, Phvul.003G000100, Phvul.003G000300, Phvul.003G001700, Phvul.003G002200, Phvul.003G003300, Phvul.003G009200, Phvul.003G009400, Phvul.003G010400, Phvul.003G014700, Phvul.003G015000, Phvul.003G015500, Phvul.003G016200, Phvul.003G017000, Phvul.003G019500, Phvul.003G019800, Phvul.003G020000,
Phvul.003G020100, Phvul.003G021600, Phvul.003G021900, Phvul.003G022800, Phvul.003G023100, Phvul.003G023200, Phvul.003G026600, Phvul.003G027300, Phvul.003G029900, Phvul.003G030400, Phvul.003G034700, Phvul.003G034900, Phvul.003G035200, Phvul.003G035600, Phvul.003G036500, Phvul.003G037200, Phvul.003G041000, Phvul.003G041200, Phvul.003G043000, Phvul.003G046700, Phvul.003G050600, Phvul.003G051000, Phvul.003G051200, Phvul.003G053500, Phvul.003G056100,
Phvul.003G056200, Phvul.003G056400, Phvul.003G056700, Phvul.003G057400, Phvul.003G057500, Phvul.003G060100, Phvul.003G060400, Phvul.003G061700, Phvul.003G062300, Phvul.003G063200, Phvul.003G063800, Phvul.003G064000, Phvul.003G064600, Phvul.003G064700, Phvul.003G065400, Phvul.003G066000, Phvul.003G067000, Phvul.003G067500, Phvul.003G069100, Phvul.003G069900, Phvul.003G070900, Phvul.003G071600, Phvul.003G072300, Phvul.003G072500, Phvul.003G073100,
Phvul.003G073800, Phvul.003G074400, Phvul.003G074500, Phvul.003G075900, Phvul.003G078400, Phvul.003G079000, Phvul.003G080500, Phvul.003G080700, Phvul.003G081900, Phvul.003G082400, Phvul.003G083600, Phvul.003G084600, Phvul.003G085600, Phvul.003G088800, Phvul.003G089100, Phvul.003G091800, Phvul.003G092000, Phvul.003G092100, Phvul.003G093500, Phvul.003G095000, Phvul.003G095100, Phvul.003G095200, Phvul.003G095600, Phvul.003G095900, Phvul.003G096200,
Phvul.003G096900, Phvul.003G097200, Phvul.003G097500, Phvul.003G098300, Phvul.003G099400, Phvul.003G100300, Phvul.003G100500, Phvul.003G107000, Phvul.003G108000, Phvul.003G110300, Phvul.003G112000, Phvul.003G113000, Phvul.003G113500, Phvul.003G114700, Phvul.003G115600, Phvul.003G115900, Phvul.003G116000, Phvul.003G116100, Phvul.003G116200, Phvul.003G118700, Phvul.003G119800, Phvul.003G120200, Phvul.003G121900, Phvul.003G125200, Phvul.003G125400,
Phvul.003G126000, Phvul.003G126700, Phvul.003G127800, Phvul.003G128100, Phvul.003G128500, Phvul.003G129400, Phvul.003G129700, Phvul.003G130900, Phvul.003G131100, Phvul.003G131500, Phvul.003G132500, Phvul.003G132900, Phvul.003G134700, Phvul.003G134800, Phvul.003G135300, Phvul.003G135500, Phvul.003G137500, Phvul.003G138300, Phvul.003G139500, Phvul.003G140500, Phvul.003G140600, Phvul.003G142400, Phvul.003G142700, Phvul.003G143400, Phvul.003G145000,
Phvul.003G145600, Phvul.003G147600, Phvul.003G147700, Phvul.003G147900, Phvul.003G149300, Phvul.003G150800, Phvul.003G154400, Phvul.003G154600, Phvul.003G158600, Phvul.003G160200, Phvul.003G160800, Phvul.003G161500, Phvul.003G162300, Phvul.003G163400, Phvul.003G166700, Phvul.003G167300, Phvul.003G167600, Phvul.003G167700, Phvul.003G167800, Phvul.003G170900, Phvul.003G171200, Phvul.003G171900, Phvul.003G172400, Phvul.003G173000, Phvul.003G173800,
Phvul.003G174700, Phvul.003G175200, Phvul.003G175600, Phvul.003G177600, Phvul.003G178900, Phvul.003G179600, Phvul.003G182900, Phvul.003G183400, Phvul.003G188000, Phvul.003G188800, Phvul.003G190300, Phvul.003G190400, Phvul.003G191000, Phvul.003G191100, Phvul.003G191800, Phvul.003G192700, Phvul.003G192900, Phvul.003G193000, Phvul.003G193200, Phvul.003G193300, Phvul.003G194300, Phvul.003G195200, Phvul.003G196500, Phvul.003G197700, Phvul.003G198000,
Phvul.003G198100, Phvul.003G198600, Phvul.003G199100, Phvul.003G201000, Phvul.003G202500, Phvul.003G203700, Phvul.003G204200, Phvul.003G204500, Phvul.003G206900, Phvul.003G207300, Phvul.003G207400, Phvul.003G210100, Phvul.003G212300, Phvul.003G213700, Phvul.003G215600, Phvul.003G216900, Phvul.003G220000, Phvul.003G222600, Phvul.003G224800, Phvul.003G226400, Phvul.003G229400, Phvul.003G230300, Phvul.003G231000, Phvul.003G233100, Phvul.003G233300,
Phvul.003G234100, Phvul.003G235000, Phvul.003G236300, Phvul.003G238400, Phvul.003G240100, Phvul.003G241500, Phvul.003G241700, Phvul.003G242200, Phvul.003G242600, Phvul.003G242900, Phvul.003G243000, Phvul.003G244500, Phvul.003G246600, Phvul.003G250000, Phvul.003G250200, Phvul.003G251200, Phvul.003G251600, Phvul.003G252200, Phvul.003G252600, Phvul.003G252800, Phvul.003G254400, Phvul.003G254600, Phvul.003G254700, Phvul.003G256900, Phvul.003G257200,
Phvul.003G258600, Phvul.003G258900, Phvul.003G261100, Phvul.003G262400, Phvul.003G262500, Phvul.003G263000, Phvul.003G264000, Phvul.003G264800, Phvul.003G265800, Phvul.003G266100, Phvul.003G266300, Phvul.003G266600, Phvul.003G269100, Phvul.003G271100, Phvul.003G271600, Phvul.003G271800, Phvul.003G273500, Phvul.003G274100, Phvul.003G276300, Phvul.003G277800, Phvul.003G278400, Phvul.003G278800, Phvul.003G278900, Phvul.003G280900, Phvul.003G283900,
Phvul.003G284300, Phvul.003G284600, Phvul.003G285000, Phvul.003G285200, Phvul.003G289700, Phvul.003G290800, Phvul.003G291200, Phvul.003G294800, Phvul.003G295100, Phvul.003G295300, Phvul.004G001100, Phvul.004G001400, Phvul.004G002100, Phvul.004G003100, Phvul.004G003200, Phvul.004G003600, Phvul.004G004200, Phvul.004G004300, Phvul.004G004500, Phvul.004G005200, Phvul.004G008600, Phvul.004G008900, Phvul.004G011300, Phvul.004G013600, Phvul.004G014500,
Phvul.004G017300, Phvul.004G021200, Phvul.004G021400, Phvul.004G022100, Phvul.004G023000, Phvul.004G023900, Phvul.004G024400, Phvul.004G026600, Phvul.004G028000, Phvul.004G029000, Phvul.004G030000, Phvul.004G034500, Phvul.004G035600, Phvul.004G038500, Phvul.004G039100, Phvul.004G039600, Phvul.004G039800, Phvul.004G039900, Phvul.004G040100, Phvul.004G040300, Phvul.004G040900, Phvul.004G042300, Phvul.004G044300, Phvul.004G044900, Phvul.004G045300,
Phvul.004G046500, Phvul.004G047200, Phvul.004G048700, Phvul.004G049500, Phvul.004G050400, Phvul.004G050700, Phvul.004G051400, Phvul.004G052900, Phvul.004G053700, Phvul.004G055900, Phvul.004G056000, Phvul.004G056100, Phvul.004G056200, Phvul.004G057500, Phvul.004G058400, Phvul.004G058600, Phvul.004G060200, Phvul.004G060500, Phvul.004G061700, Phvul.004G063300, Phvul.004G064000, Phvul.004G064900, Phvul.004G066400, Phvul.004G067700, Phvul.004G070100,
Phvul.004G071000, Phvul.004G072700, Phvul.004G073600, Phvul.004G075400, Phvul.004G075600, Phvul.004G078100, Phvul.004G082000, Phvul.004G082200, Phvul.004G084500, Phvul.004G085300, Phvul.004G085700, Phvul.004G086700, Phvul.004G087800, Phvul.004G089500, Phvul.004G091100, Phvul.004G092100, Phvul.004G094100, Phvul.004G094200, Phvul.004G095900, Phvul.004G096400, Phvul.004G096800, Phvul.004G097000, Phvul.004G098500, Phvul.004G101800, Phvul.004G102600,
Phvul.004G103100, Phvul.004G105500, Phvul.004G105700, Phvul.004G105900, Phvul.004G106200, Phvul.004G107700, Phvul.004G108200, Phvul.004G108300, Phvul.004G108400, Phvul.004G109200, Phvul.004G112200, Phvul.004G114600, Phvul.004G115500, Phvul.004G117200, Phvul.004G118200, Phvul.004G120900, Phvul.004G121300, Phvul.004G123400, Phvul.004G123700, Phvul.004G124800, Phvul.004G126100, Phvul.004G128100, Phvul.004G128900, Phvul.004G129900, Phvul.004G130300,
Phvul.004G130400, Phvul.004G130600, Phvul.004G130900, Phvul.004G131300, Phvul.004G133200, Phvul.004G135700, Phvul.004G136700, Phvul.004G137600, Phvul.004G137900, Phvul.004G138800, Phvul.004G141300, Phvul.004G142200, Phvul.004G142400, Phvul.004G142700, Phvul.004G144600, Phvul.004G146200, Phvul.004G146500, Phvul.004G148000, Phvul.004G151800, Phvul.004G155500, Phvul.004G158100, Phvul.004G158200, Phvul.004G158300, Phvul.004G160000, Phvul.004G163300,
Phvul.004G167100, Phvul.004G167700, Phvul.004G170900, Phvul.004G174300, Phvul.004G174900, Phvul.004G177000, Phvul.004G178100, Phvul.004G178200, Phvul.005G000900, Phvul.005G001500, Phvul.005G001900, Phvul.005G002100, Phvul.005G007900, Phvul.005G012200, Phvul.005G013400, Phvul.005G013900, Phvul.005G019400, Phvul.005G019500, Phvul.005G023800, Phvul.005G024900, Phvul.005G025000, Phvul.005G025800, Phvul.005G027100, Phvul.005G029300, Phvul.005G029900,
Phvul.005G030600, Phvul.005G030700, Phvul.005G030800, Phvul.005G031400, Phvul.005G032500, Phvul.005G032600, Phvul.005G033000, Phvul.005G033700, Phvul.005G034200, Phvul.005G034300, Phvul.005G035400, Phvul.005G035500, Phvul.005G036000, Phvul.005G037500, Phvul.005G038400, Phvul.005G040100, Phvul.005G041300, Phvul.005G042000, Phvul.005G042800, Phvul.005G044300, Phvul.005G046500, Phvul.005G051200, Phvul.005G051600, Phvul.005G052600, Phvul.005G053300,
Phvul.005G053600, Phvul.005G055400, Phvul.005G056100, Phvul.005G056300, Phvul.005G056400, Phvul.005G057400, Phvul.005G059300, Phvul.005G059700, Phvul.005G060700, Phvul.005G062300, Phvul.005G062800, Phvul.005G063100, Phvul.005G063800, Phvul.005G063900, Phvul.005G065200, Phvul.005G067200, Phvul.005G068100, Phvul.005G068400, Phvul.005G069700, Phvul.005G070300, Phvul.005G070400, Phvul.005G073900, Phvul.005G077700, Phvul.005G078400, Phvul.005G078800,
Phvul.005G078900, Phvul.005G079300, Phvul.005G079700, Phvul.005G079800, Phvul.005G079900, Phvul.005G080000, Phvul.005G080200, Phvul.005G080300, Phvul.005G081800, Phvul.005G081900, Phvul.005G082200, Phvul.005G083300, Phvul.005G083700, Phvul.005G084100, Phvul.005G084600, Phvul.005G084700, Phvul.005G084800, Phvul.005G085300, Phvul.005G086000, Phvul.005G086100, Phvul.005G086300, Phvul.005G089200, Phvul.005G089700, Phvul.005G090200, Phvul.005G090400,
Phvul.005G092500, Phvul.005G092600, Phvul.005G094300, Phvul.005G096300, Phvul.005G096700, Phvul.005G097200, Phvul.005G098000, Phvul.005G098200, Phvul.005G098300, Phvul.005G098900, Phvul.005G099800, Phvul.005G100000, Phvul.005G101500, Phvul.005G101900, Phvul.005G102300, Phvul.005G102400, Phvul.005G102800, Phvul.005G103200, Phvul.005G103400, Phvul.005G104500, Phvul.005G104900, Phvul.005G105400, Phvul.005G105900, Phvul.005G106600, Phvul.005G107800,
Phvul.005G108700, Phvul.005G110100, Phvul.005G110300, Phvul.005G110500, Phvul.005G111700, Phvul.005G114100, Phvul.005G115000, Phvul.005G115100, Phvul.005G118800, Phvul.005G120100, Phvul.005G120800, Phvul.005G121400, Phvul.005G121900, Phvul.005G122100, Phvul.005G122400, Phvul.005G126300, Phvul.005G126800, Phvul.005G127900, Phvul.005G130200, Phvul.005G130300, Phvul.005G131900, Phvul.005G132600, Phvul.005G136000, Phvul.005G137100, Phvul.005G137700,
Phvul.005G140800, Phvul.005G141100, Phvul.005G142600, Phvul.005G143000, Phvul.005G144800, Phvul.005G145600, Phvul.005G146300, Phvul.005G146600, Phvul.005G148600, Phvul.005G148900, Phvul.005G149000, Phvul.005G149600, Phvul.005G152400, Phvul.005G154600, Phvul.005G155200, Phvul.005G155400, Phvul.005G155900, Phvul.005G156400, Phvul.005G156500, Phvul.005G160400, Phvul.005G161300, Phvul.005G161500, Phvul.005G163000, Phvul.005G163200, Phvul.005G164000,
Phvul.005G164800, Phvul.005G166300, Phvul.005G166900, Phvul.005G167400, Phvul.005G167700, Phvul.005G168000, Phvul.005G169700, Phvul.005G170100, Phvul.005G172400, Phvul.005G173000, Phvul.005G174000, Phvul.005G175700, Phvul.005G175900, Phvul.005G176900, Phvul.005G177100, Phvul.005G178300, Phvul.005G178400, Phvul.005G178900, Phvul.005G179900, Phvul.005G181100, Phvul.005G182000, Phvul.005G182400, Phvul.005G182900, Phvul.005G184100, Phvul.005G184300,
Phvul.005G184400, Phvul.005G184500, Phvul.005G184600, Phvul.005G184900, Phvul.005G185100, Phvul.005G185300, Phvul.005G186100, Phvul.006G001600, Phvul.006G001700, Phvul.006G003500, Phvul.006G003600, Phvul.006G004400, Phvul.006G005000, Phvul.006G005300, Phvul.006G005800, Phvul.006G006100, Phvul.006G006400, Phvul.006G006500, Phvul.006G007100, Phvul.006G007300, Phvul.006G008100, Phvul.006G008700, Phvul.006G011300, Phvul.006G011800, Phvul.006G012500,
Phvul.006G012900, Phvul.006G013700, Phvul.006G013800, Phvul.006G014500, Phvul.006G015900, Phvul.006G016000, Phvul.006G016900, Phvul.006G017300, Phvul.006G018400, Phvul.006G019000, Phvul.006G021700, Phvul.006G023700, Phvul.006G023800, Phvul.006G024500, Phvul.006G025500, Phvul.006G025700, Phvul.006G025800, Phvul.006G026000, Phvul.006G026100, Phvul.006G026200, Phvul.006G026300, Phvul.006G028700, Phvul.006G029800, Phvul.006G031600, Phvul.006G031700,
Phvul.006G031800, Phvul.006G032900, Phvul.006G040900, Phvul.006G041200, Phvul.006G046700, Phvul.006G048600, Phvul.006G052300, Phvul.006G053700, Phvul.006G057400, Phvul.006G057900, Phvul.006G058700, Phvul.006G060200, Phvul.006G060400, Phvul.006G062200, Phvul.006G063400, Phvul.006G064600, Phvul.006G065800, Phvul.006G069000, Phvul.006G069100, Phvul.006G069300, Phvul.006G069700, Phvul.006G070200, Phvul.006G071600, Phvul.006G073700, Phvul.006G077100
